Pathway: Styrene degradation - Kroppenstedtia pulmonis
KEGG pathway kpul00643
Organism: Kroppenstedtia pulmonis (Prokaryotes > Bacteria > Bacilli > Kroppenstedtia)
Derived from the reference map by orthology, which does not show that the pathway is active here.
Only part of this genome's gene assignments is listed here.
Class: Metabolism > Xenobiotics biodegradation and metabolism

Reactions:
* Acrylamide => Acrylic acid. Acrylic acid + Ammonia <=> Acrylamide + H2O (R05551, EC 3.5.1.4). Catalysed by amidase: GXN76_05040.
* 2-Phenylacetamide => Phenylacetic acid. 2-Phenylacetamide + H2O <=> Phenylacetic acid + Ammonia (R02540, EC 3.5.1.4). Catalysed by amidase: GXN76_05040.
